RNA polymerase - Bucephala clangula (common goldeneye)
KEGG pathway bcla03020
Organism: Bucephala clangula (common goldeneye) (Eukaryotes > Animals > Birds > Anseriformes)
Derived from the reference map by orthology, which does not show that the pathway is active here.
Only part of this genome's gene assignments is listed here.
Class: Genetic Information Processing > Transcription

Genes:
* POLR1B (308451349): DNA-directed RNA polymerase I subunit RPA2 [K03002; EC 2.7.7.6]
* POLR1E (308455565): DNA-directed RNA polymerase I subunit RPA49 [K03005]
* POLR2K (308441252): DNA-directed RNA polymerases I, II, and III subunit RPABC4 [K03009]
* POLR2F (308442094): DNA-directed RNA polymerases I, II, and III subunit RPABC2 [K03014]
* POLR3B (308441833): DNA-directed RNA polymerase III subunit RPC2 [K03021; EC 2.7.7.6]
* POLR3H (308441589): DNA-directed RNA polymerase III subunit RPC8 [K03022]
* POLR1C (308453869): DNA-directed RNA polymerases I and III subunit RPAC1 [K03027]
